AGORA2 Paeniclostridium sordellii JGS445: Thiamine metabolism
Organism: Paeniclostridium sordellii JGS445
7 reactions and 10 genes.
Reactions are grouped by the subsystem they have in other AGORA2 strains.

1. thiazole phosphate synthesis
   ATP + L-cysteine + 1-deoxy-D-xylulose 5-phosphate + L-tyrosine => 4-Hydroxy-benzyl alcohol + 4-Methyl-5-(2-phosphoethyl)-thiazole + L-alanine + AMP + CO2 + H2O + H+ + Diphosphate  (cytoplasm)
   Genes: (Paeniclostridium_sordellii_JGS445__.RAST.CDS.1165 or Paeniclostridium_sordellii_JGS445__.RAST.CDS.3001 or Paeniclostridium_sordellii_JGS445__.RAST.CDS.318 or Paeniclostridium_sordellii_JGS445__.RAST.CDS.3266 or Paeniclostridium_sordellii_JGS445__.RAST.CDS.12) and unknown genes
   MetaNetX MNXR69971

2. thiamine-phosphate diphosphorylase, EC 2.5.1.3
   2-Methyl-4-amino-5-hydroxymethylpyrimidine diphosphate + 4-Methyl-5-(2-phosphoethyl)-thiazole + H+ => Diphosphate + Thiamin monophosphate  (cytoplasm)
   Genes: Paeniclostridium_sordellii_JGS445__.RAST.CDS.551
   MetaNetX MNXR55960

3. Thiamin Pyrophosphokinase (Ec 2.7.6.2)
   ATP + Thiamin => AMP + H+ + Thiamine diphosphate  (cytoplasm)
   Genes: Paeniclostridium_sordellii_JGS445__.RAST.CDS.2560
   KEGG R00619; MetaNetX MNXR104886

4. thiaminase, EC 3.5.99.2
   H2O + Thiamin => 4-Amino-5-hydroxymethyl-2-methylpyrimidine + 4-Methyl-5-(2-hydroxyethyl)-thiazole + H+  (cytoplasm)
   Genes: Paeniclostridium_sordellii_JGS445__.RAST.CDS.549
   MetaNetX MNXR5106

5. hydroxymethylpyrimidine kinase (ATP), EC 2.7.1.49
   4-Amino-5-hydroxymethyl-2-methylpyrimidine + ATP => 4-Amino-2-methyl-5-phosphomethylpyrimidine + ADP + H+  (cytoplasm)
   Genes: Paeniclostridium_sordellii_JGS445__.RAST.CDS.547
   MetaNetX MNXR2985

6. phosphomethylpyrimidine kinase, EC 2.7.4.7
   4-Amino-2-methyl-5-phosphomethylpyrimidine + ATP => 2-Methyl-4-amino-5-hydroxymethylpyrimidine diphosphate + ADP  (cytoplasm)
   Genes: Paeniclostridium_sordellii_JGS445__.RAST.CDS.547
   MetaNetX MNXR69768

7. hydroxyethylthiazole kinase, EC 2.7.1.50
   4-Methyl-5-(2-hydroxyethyl)-thiazole + ATP => 4-Methyl-5-(2-phosphoethyl)-thiazole + ADP + H+  (cytoplasm)
   Genes: Paeniclostridium_sordellii_JGS445__.RAST.CDS.548
   MetaNetX MNXR2946